# Staphylococcus aureus NCTC3761

Carbohydrate-active enzymes of this genome, by CAZy family (locus or protein name [GenBank protein]).
Taxonomy ID: 1280
Lineage: cellular organisms; Bacteria; Bacillati; Bacillota; Bacilli; Caryophanales; Staphylococcaceae; Staphylococcus
Glycoside Hydrolases (GH) in 13 proteins; GlycosylTransferases (GT) in 21 proteins; Polysaccharide Lyases (PL) in 2 proteins; Carbohydrate Esterases (CE) in 2 proteins; Carbohydrate-Binding Modules (CBM) in 5 proteins

GH1
  NCTC3761_00222 (BglA) [SQE75595.1]
  NCTC3761_02180 (LacG) [SQE77910.1]
GH13
  NCTC3761_01505 (MalA) [SQE76825.1]
  NCTC3761_00413 (TreA) [SQE75782.1]
GH32
  NCTC3761_02015 (ScrB) [SQE77530.1]
GH73
  NCTC3761_02288 (Atl_4) [SQE78123.1]
  NCTC3761_01024 (Atl_2) [SQE76355.1]
  NCTC3761_01769 (Atl_3) [SQE77213.1]
  NCTC3761_02621 [SQE78704.1]
  NCTC3761_00876 (Atl_1) [SQE76213.1]
GH170
  NCTC3761_00144 [SQE75517.1]
GHnc
  NCTC3761_02078 (SceD) [SQE77640.1]
  NCTC3761_02547 (IsaA) [SQE78573.1]
GT2
  NCTC3761_02541 (CrtQ) [SQE78564.1]
  NCTC3761_00214 [SQE75587.1]
  NCTC3761_02643 (IcaA) [SQE78744.1]
  NCTC3761_00675 (YfdH) [SQE76017.1]
  NCTC3761_00611 (TagX) [SQE75954.1]
GT4
  NCTC3761_00083 (Pimb_1) [SQE75456.1]
  NCTC3761_00112 (CapI) [SQE75485.1]
  NCTC3761_00527 (Tage_2) [SQE75872.1]
  NCTC3761_00115 (CapL) [SQE75488.1]
  NCTC3761_00526 (Tage_1) [SQE75871.1]
  NCTC3761_01455 (Pimb_2) [SQE76776.1]
  NCTC3761_02625 (GftA) [SQE78711.1]
GT8
  NCTC3761_02624 [SQE78709.1]
GT26
  NCTC3761_00607 (TagA) [SQE75950.1]
GT28
  NCTC3761_00987 (UgtP) [SQE76322.1]
  NCTC3761_01415 (MurG) [SQE76738.1]
GT51
  NCTC3761_01447 (PonA) [SQE76768.1]
  NCTC3761_01725 (SgtA) [SQE77167.1]
  NCTC3761_01908 (MgT) [SQE77336.1]
GT119
  NCTC3761_01085 (Ftsw_1) [SQE76415.1]
  NCTC3761_02065 (Ftsw_2) [SQE77617.1]
PL8
  NCTC3761_02194 [SQE77955.1]
  NCTC3761_01801 [SQE77249.1]
CE4
  NCTC3761_02645 (IcaB) [SQE78746.1]
CE9
  NCTC3761_00672 (NagA) [SQE76014.1]
CBM50
  NCTC3761_01476 (EbpS) [SQE76797.1]
  NCTC3761_00064 (SpA) [SQE75437.1]
  NCTC3761_00726 (LysM) [SQE76068.1]
CBM50+CBM50
  NCTC3761_00636 (SsaA) [SQE75978.1]
CBM50+CBM50+CBM50
  NCTC3761_00402 (AmiD) [SQE75772.1]